RNA processing > organelle machinery > ribonuclease activities > endoribonuclease (CSP41)
Salvia bowleyana, MapMan bin assignment (PLAZA 5.0)

Identifier: 16.11.1.5
Parent bin: RNA processing > organelle machinery > ribonuclease activities

Genes assigned to this bin (1):
- SalBow7G2281
